AGORA2 Mediterraneibacter massiliensis DSM 100837: Exchange/demand reaction
Organism: Mediterraneibacter massiliensis DSM 100837
117 reactions and 103 genes.
Reactions are grouped by the subsystem they have in other AGORA2 strains.

1. Demand for ATP, Cytosolic
   ATP + H2O => ADP + H+ + phosphate  (cytoplasm)

2. DNA replication
   => DNA replication  (cytoplasm)
   Genes: (BN3282_RS01115 and BN3282_RS00530 and BN3282_RS04925 and (BN3282_RS08355 or BN3282_RS05785) and (BN3282_RS11850 or BN3282_RS01985) and (BN3282_RS00935 or BN3282_RS11460) and BN3282_RS00890 and BN3282_RS04950 and BN3282_RS10205 and BN3282_RS04930 and BN3282_RS04945 and (BN3282_RS01225 or BN3282_RS13770) and BN3282_RS05155 and BN3282_RS12415 and BN3282_RS12410) or BN3282_RS13140 or BN3282_RS11160

3. Protein biosynthesis
   => Protein biosynthesis  (cytoplasm)
   Genes: (BN3282_RS09665 and BN3282_RS13090 and BN3282_RS12250 and BN3282_RS05380 and BN3282_RS07300 and BN3282_RS07240 and BN3282_RS07365 and BN3282_RS13445 and BN3282_RS07545 and BN3282_RS12770 and BN3282_RS13010 and BN3282_RS07330 and BN3282_RS07290 and BN3282_RS07285 and BN3282_RS11440 and BN3282_RS14265 and BN3282_RS09990 and BN3282_RS08455 and BN3282_RS09660 and BN3282_RS07260 and BN3282_RS07320 and BN3282_RS13330 and BN3282_RS00540 and BN3282_RS01270 and BN3282_RS02070 and BN3282_RS07295 and BN3282_RS07270 and BN3282_RS04860 and BN3282_RS07245 and BN3282_RS07340 and BN3282_RS12085 and BN3282_RS07275 and BN3282_RS03170 and BN3282_RS09395 and BN3282_RS12095 and BN3282_RS07370 and BN3282_RS08480 and BN3282_RS11030 and BN3282_RS09415 and BN3282_RS03655 and BN3282_RS07325 and BN3282_RS13185 and BN3282_RS01220 and BN3282_RS02090 and BN3282_RS13190 and BN3282_RS07335 and BN3282_RS01230 and BN3282_RS03555 and BN3282_RS04920 and BN3282_RS07250 and BN3282_RS02095 and BN3282_RS14260 and BN3282_RS07375 and BN3282_RS07255 and BN3282_RS07280 and BN3282_RS07305 and BN3282_RS01085 and BN3282_RS13500 and BN3282_RS07380 and BN3282_RS07310 and BN3282_RS07265 and BN3282_RS03660 and BN3282_RS04370 and BN3282_RS05615 and BN3282_RS12765 and BN3282_RS07315 and BN3282_RS02605 and BN3282_RS03560 and BN3282_RS07390) or BN3282_RS02100 or BN3282_RS05075 or BN3282_RS01145 or BN3282_RS02085

4. RNA transcription
   => RNA transcription  (cytoplasm)
   Genes: (BN3282_RS13135 or BN3282_RS13755) and BN3282_RS13050 and BN3282_RS01375 and BN3282_RS04915 and (BN3282_RS02105 or BN3282_RS02110) and BN3282_RS11455 and (BN3282_RS02110 or BN3282_RS02105) and BN3282_RS07385

Boundary reactions, cytoplasm, leaves the system: 2-(Hydroxymethyl)phenol; Hydroquinone; Ubiquinol-8; teichuronic acid (GlcA + GalNac, 45 repeating unit).

Boundary reactions, cytoplasm, both ways: 4,5-dihydroxy-2,3-pentanedione; Produced biomass; Peptidoglycan polymer (n-1 subunits).

Boundary reactions, extracellular, both ways: 1,2-Diacyl-sn-glycerol (dioctadecanoyl, n-C18:0); 2-Dehydro-3-deoxy-D-gluconate; Acetate; Acetaldehyde; N-acetyl-D-glucosamine; Adenosylcobalamin; D-alanine; L-alanine; D-Alanyl-D-alanine; L-alanyl-L-aspartate; L-alanyl-L-glutamine; L-alanyl-L-glutamate; L-alanylglycine; L-alanyl-L-histidine; L-alanyl-L-leucine; L-alanyl-L-threonine; Allantoin; S-Adenosyl-L-methionine; L-arabinose; Arbutin; (R)-3-hydroxybutyrate; Biotin; calcium(2+); Cob(I)alamin; Cadmium; cellobiose; L-cysteinylglycine; Choline; Citrate; Chloride; Carbon dioxide; Co2+; chromate; cytosine; Cu2+; 2-deoxy-D-ribose; Ethanol; Fe2+; Fe3+; Folate; Formate; D-Fructose; Fumarate; D-Galactose; galactitol; D-Glucosamine; D-glucose; D-gluconate; Glycyl-L-asparagine; Glycyl-L-aspartate; glycine betaine; Gly-Cys; Glycyl-L-glutamine; Glycyl-L-glutamate; Glycylleucine; Glycyl-L-methionine; Glycylphenylalanine; Glycylproline; Glycyl-L-tyrosine; proton; Water; Hg2+; L-isoleucine; potassium; D-lactate; Lactose; Maltose; Maltohexaose; maltotriose; D-Mannose; Melibiose; L-methionine; L-methionyl-L-alanine; magnesium; Mn2+; D-Mannitol; Sodium; Ammonium; nickel; O2; Lead; L-phenylalanine; Protoheme; hydrogenphosphate; (R)-Pantothenate; L-proline; Putrescine; Pyridoxal; D-ribose; Riboflavin; Salicin; D-glucitol; L-serine; sulfate; Spermidine; Succinate; Sucrose; Taurine; Thiamin; L-threonine; Trehalose; L-tryptophan; uracil; L-valine; aldehydo-D-xylose; Zinc.